Organism: Physcomitrium patens
Source: MapMan bin assignment (MapMan store resource 542)

Genes assigned to this bin (2):
- pp3c4_17670v3.1
- pp3c3_22850v3.1

MapMan bin: Lipid metabolism > glycerolipid metabolism > phosphatidylethanolamine biosynthesis > CDP-ethanolamine pathway > serine decarboxylase
Identifier: 5.2.4.1.1
Parent bin: Lipid metabolism > glycerolipid metabolism > phosphatidylethanolamine biosynthesis > CDP-ethanolamine pathway
